FAD biosynthesis in Pseudoalteromonas ulvae

Class: Cofactor biosynthesis. Proteins placed by automatic annotation (unreviewed entries).

Sub-pathway: FAD from FMN
Step 1 of 1: FAD synthase (EC 2.7.7.2); riboflavin kinase (EC 2.7.1.26). Genes: B1199_03800 (A0A244CUV2)
  FMN + ATP + H(+) = FAD + diphosphate [RHEA:17237]
  riboflavin + ATP = FMN + ADP + H(+) [RHEA:14357]
